Purine metabolism - Streptomyces pluripotens
KEGG pathway splu00230
Organism: Streptomyces pluripotens (Prokaryotes > Bacteria > Actinomycetota > Streptomyces)
Projected from a reference pathway through KEGG orthologs, so not all of it need apply to this organism.
Class: Metabolism > Nucleotide metabolism

[De novo purine biosynthesis, PRPP + glutamine => IMP (module M00048, complete in this genome)]
(1) 5-Phospho-alpha-D-ribose 1-diphosphate + L-Glutamine => 5-Phosphoribosylamine. 5-Phosphoribosylamine + Diphosphate + L-Glutamate <=> L-Glutamine + 5-Phospho-alpha-D-ribose 1-diphosphate + H2O (R01072, EC 2.4.2.14). Catalysed by amidophosphoribosyltransferase: LK06_016975.
(2) 5-Phosphoribosylamine => 5'-Phosphoribosylglycinamide. ATP + 5-Phosphoribosylamine + Glycine <=> ADP + Orthophosphate + 5'-Phosphoribosylglycinamide (R04144, EC 6.3.4.13). Catalysed by phosphoribosylamine---glycine ligase: LK06_016890.
(3) 5'-Phosphoribosylglycinamide => 5'-Phosphoribosyl-N-formylglycinamide. 10-Formyltetrahydrofolate + 5'-Phosphoribosylglycinamide <=> Tetrahydrofolate + 5'-Phosphoribosyl-N-formylglycinamide (R04325, EC 2.1.2.2). Catalysed by phosphoribosylglycinamide formyltransferase 1: LK06_020285.
(4) 5'-Phosphoribosyl-N-formylglycinamide => 2-(Formamido)-N1-(5'-phosphoribosyl)acetamidine. ATP + 5'-Phosphoribosyl-N-formylglycinamide + L-Glutamine + H2O <=> ADP + Orthophosphate + 2-(Formamido)-N1-(5'-phosphoribosyl)acetamidine + L-Glutamate (R04463, EC 6.3.5.3). Catalysed by phosphoribosylformylglycinamidine synthase subunit PurS: LK06_016950; phosphoribosylformylglycinamidine synthase subunit PurQ / glutaminase: LK06_016955; phosphoribosylformylglycinamidine synthase subunit PurL: LK06_016960.
(5) 2-(Formamido)-N1-(5'-phosphoribosyl)acetamidine => Aminoimidazole ribotide. ATP + 2-(Formamido)-N1-(5'-phosphoribosyl)acetamidine <=> ADP + Orthophosphate + Aminoimidazole ribotide (R04208, EC 6.3.3.1). Catalysed by phosphoribosylformylglycinamidine cyclo-ligase: LK06_016980.
(6) Aminoimidazole ribotide => 5-Carboxyamino-1-(5-phospho-D-ribosyl)imidazole. ATP + Aminoimidazole ribotide + HCO3- <=> ADP + Orthophosphate + 5-Carboxyamino-1-(5-phospho-D-ribosyl)imidazole (R07404, EC 6.3.4.18). Catalysed by 5-(carboxyamino)imidazole ribonucleotide synthase: LK06_011990.
(7) 5-Carboxyamino-1-(5-phospho-D-ribosyl)imidazole <=> 1-(5-Phospho-D-ribosyl)-5-amino-4-imidazolecarboxylate (R07405, EC 5.4.99.18). Catalysed by 5-(carboxyamino)imidazole ribonucleotide mutase: LK06_011985.
(8) 1-(5-Phospho-D-ribosyl)-5-amino-4-imidazolecarboxylate <=> 1-(5'-Phosphoribosyl)-5-amino-4-(N-succinocarboxamide)-imidazole. ATP + 1-(5-Phospho-D-ribosyl)-5-amino-4-imidazolecarboxylate + L-Aspartate <=> ADP + Orthophosphate + 1-(5'-Phosphoribosyl)-5-amino-4-(N-succinocarboxamide)-imidazole (R04591, EC 6.3.2.6). Catalysed by phosphoribosylaminoimidazole-succinocarboxamide synthase: LK06_016905.
(9) 1-(5'-Phosphoribosyl)-5-amino-4-(N-succinocarboxamide)-imidazole <=> 1-(5'-Phosphoribosyl)-5-amino-4-imidazolecarboxamide. 1-(5'-Phosphoribosyl)-5-amino-4-(N-succinocarboxamide)-imidazole <=> Fumarate + 1-(5'-Phosphoribosyl)-5-amino-4-imidazolecarboxamide (R04559, EC 4.3.2.2). Catalysed by adenylosuccinate lyase: LK06_002835.
(10) 1-(5'-Phosphoribosyl)-5-amino-4-imidazolecarboxamide => 1-(5'-Phosphoribosyl)-5-formamido-4-imidazolecarboxamide. 10-Formyltetrahydrofolate + 1-(5'-Phosphoribosyl)-5-amino-4-imidazolecarboxamide <=> Tetrahydrofolate + 1-(5'-Phosphoribosyl)-5-formamido-4-imidazolecarboxamide (R04560, EC 2.1.2.3). Catalysed by phosphoribosylaminoimidazolecarboxamide formyltransferase / IMP cyclohydrolase: LK06_020290.
(11) 1-(5'-Phosphoribosyl)-5-formamido-4-imidazolecarboxamide <=> IMP. IMP + H2O <=> 1-(5'-Phosphoribosyl)-5-formamido-4-imidazolecarboxamide (R01127, EC 3.5.4.10). Catalysed by phosphoribosylaminoimidazolecarboxamide formyltransferase / IMP cyclohydrolase: LK06_020290.

[Guanine ribonucleotide biosynthesis, IMP => GDP,GTP (module M00050, complete in this genome)]
(1) IMP => Xanthosine 5'-phosphate. IMP + NAD+ + H2O <=> Xanthosine 5'-phosphate + NADH + H+ (R01130, EC 1.1.1.205). Catalysed by IMP dehydrogenase: LK06_020090, LK06_020095.
(2) Xanthosine 5'-phosphate => GMP. ATP + Xanthosine 5'-phosphate + Ammonia <=> AMP + Diphosphate + GMP (R01230, EC 6.3.5.2). Catalysed by GMP synthase (glutamine-hydrolysing): LK06_020155. Alternatively: ATP + Xanthosine 5'-phosphate + L-Glutamine + H2O <=> AMP + Diphosphate + GMP + L-Glutamate (R01231, EC 6.3.5.2). Catalysed by GMP synthase (glutamine-hydrolysing): LK06_020155.
(3) GMP <=> GDP. ATP + GMP <=> ADP + GDP (R00332, EC 2.7.4.8). Catalysed by guanylate kinase: LK06_004095.
(4) GDP <=> GTP. ATP + GDP <=> ADP + GTP (R00330, EC 2.7.4.6). Catalysed by nucleoside-diphosphate kinase: LK06_009850.

[Adenine ribonucleotide biosynthesis, IMP => ADP,ATP (module M00049, complete in this genome)]
(1) IMP => N6-(1,2-Dicarboxyethyl)-AMP. GTP + IMP + L-Aspartate <=> GDP + Orthophosphate + N6-(1,2-Dicarboxyethyl)-AMP (R01135, EC 6.3.4.4). Catalysed by adenylosuccinate synthase: LK06_014510.
(2) N6-(1,2-Dicarboxyethyl)-AMP => AMP. N6-(1,2-Dicarboxyethyl)-AMP <=> Fumarate + AMP (R01083, EC 4.3.2.2). Catalysed by adenylosuccinate lyase: LK06_002835.
(3) AMP <=> ADP. ATP + AMP <=> 2 ADP (R00127, EC 2.7.4.3). Catalysed by adenylate kinase: LK06_012175.
(4) ADP <=> ATP. ATP + NDP <=> ADP + Nucleoside triphosphate (R00331, EC 2.7.4.6). Catalysed by nucleoside-diphosphate kinase: LK06_009850.

[Deoxyribonucleotide biosynthesis, ADP/GDP/CDP/UDP => dATP/dGTP/dCTP/dUTP (module M00053, complete in this genome)]
(1) ADP => dADP. dADP + Thioredoxin disulfide + H2O <=> Thioredoxin + ADP (R02017, EC 1.17.4.1). Catalysed by ribonucleoside-diphosphate reductase alpha chain: LK06_022350, LK06_025130; ribonucleoside-diphosphate reductase beta chain: LK06_022345.
(2) dADP <=> dATP. ATP + dADP <=> ADP + dATP (R01137, EC 2.7.4.6). Catalysed by nucleoside-diphosphate kinase: LK06_009850.
(3) New starting compound: GDP => dGDP. dGDP + Thioredoxin disulfide + H2O <=> GDP + Thioredoxin (R02019, EC 1.17.4.1). Catalysed by ribonucleoside-diphosphate reductase alpha chain: LK06_022350, LK06_025130; ribonucleoside-diphosphate reductase beta chain: LK06_022345.
(4) dGDP <=> dGTP. ATP + dGDP <=> ADP + dGTP (R01857, EC 2.7.4.6). Catalysed by nucleoside-diphosphate kinase: LK06_009850.
(5) New starting compound: CDP => dCDP. dCDP + Thioredoxin disulfide + H2O <=> Thioredoxin + CDP (R02024, EC 1.17.4.1). Catalysed by ribonucleoside-diphosphate reductase alpha chain: LK06_022350, LK06_025130; ribonucleoside-diphosphate reductase beta chain: LK06_022345.
(6) dCDP => dCTP. ATP + dCDP <=> ADP + dCTP (R02326, EC 2.7.4.6). Catalysed by nucleoside-diphosphate kinase: LK06_009850.
(7) New starting compound: UDP => dUDP. dUDP + Thioredoxin disulfide + H2O <=> Thioredoxin + UDP (R02018, EC 1.17.4.1). Catalysed by ribonucleoside-diphosphate reductase alpha chain: LK06_022350, LK06_025130; ribonucleoside-diphosphate reductase beta chain: LK06_022345.
(8) dUDP => dUTP. ATP + dUDP <=> ADP + dUTP (R02331, EC 2.7.4.6). Catalysed by nucleoside-diphosphate kinase: LK06_009850.

[Purine degradation, xanthine => urea (module M00546, partly present)]
(1) Xanthine => Urate. Reaction R02103 or R02107. No gene is listed for this step.
(2) Urate => 5-Hydroxyisourate. Urate + Oxygen + H2O <=> 5-Hydroxyisourate + Hydrogen peroxide (R02106, EC 1.7.3.3). Catalysed by urate oxidase: LK06_027275.
(3) 5-Hydroxyisourate => 5-Hydroxy-2-oxo-4-ureido-2,5-dihydro-1H-imidazole-5-carboxylate. 5-Hydroxyisourate + H2O <=> 5-Hydroxy-2-oxo-4-ureido-2,5-dihydro-1H-imidazole-5-carboxylate (R06601, EC 3.5.2.17). Catalysed by 5-hydroxyisourate hydrolase: LK06_027270.
(4) 5-Hydroxy-2-oxo-4-ureido-2,5-dihydro-1H-imidazole-5-carboxylate => (S)-Allantoin. 5-Hydroxy-2-oxo-4-ureido-2,5-dihydro-1H-imidazole-5-carboxylate <=> (S)-Allantoin + CO2 (R06604, EC 4.1.1.97). Catalysed by 2-oxo-4-hydroxy-4-carboxy-5-ureidoimidazoline decarboxylase: LK06_027265, LK06_020485.
(5) (S)-Allantoin <=> Allantoate. (S)-Allantoin + H2O <=> Allantoate (R02425, EC 3.5.2.5). Catalysed by allantoinase: LK06_027410.
(6) Allantoate <=> Urea. Allantoate + H2O <=> (S)-Ureidoglycolate + Urea (R02422, EC 3.5.3.4). Catalysed by allantoicase: LK06_027415.

[Adenine ribonucleotide degradation, AMP => Urate (module M00958, partly present)]
(1) AMP => IMP. Reaction R00181. No gene is listed for this step.
(2) IMP => Inosine. IMP + H2O <=> Inosine + Orthophosphate (R01126, EC 3.1.3.5). Catalysed by 5'-nucleotidase: LK06_004915; 5'-nucleotidase: LK06_010980.
(3) From the substrate of step 1: AMP => Adenosine. AMP + H2O <=> Adenosine + Orthophosphate (R00183, EC 3.1.3.5). Catalysed by 5'-nucleotidase: LK06_004915; 5'-nucleotidase: LK06_010980.
(4) Adenosine => Inosine. Adenosine + H2O <=> Inosine + Ammonia (R01560, EC 3.5.4.4). Catalysed by adenosine deaminase: LK06_020670, LK06_012450, LK06_030590; purine-nucleoside/S-methyl-5'-thioadenosine phosphorylase / adenosine deaminase: LK06_007270.
(5) Inosine <=> Hypoxanthine. Inosine + Orthophosphate <=> Hypoxanthine + alpha-D-Ribose 1-phosphate (R01863, EC 2.4.2.1). Catalysed by purine-nucleoside phosphorylase: LK06_020745; purine-nucleoside/S-methyl-5'-thioadenosine phosphorylase / adenosine deaminase: LK06_007270.
(6) Hypoxanthine => Xanthine. Reaction R01768 or R01769. No gene is listed for this step.
(7) Xanthine => Urate. Reaction R02103 or R02107. No gene is listed for this step.

[Guanine ribonucleotide degradation, GMP => Urate (module M00959, partly present)]
(1) GMP => Guanosine. GMP + H2O <=> Guanosine + Orthophosphate (R01227, EC 3.1.3.5). Catalysed by 5'-nucleotidase: LK06_004915; 5'-nucleotidase: LK06_010980.
(2) Guanosine <=> Guanine. Guanosine + Orthophosphate <=> Guanine + alpha-D-Ribose 1-phosphate (R02147, EC 2.4.2.1). Catalysed by purine-nucleoside phosphorylase: LK06_020745; purine-nucleoside/S-methyl-5'-thioadenosine phosphorylase / adenosine deaminase: LK06_007270.
(3) Guanine => Xanthine. Reaction R01676. No gene is listed for this step.
(4) Xanthine => Urate. Reaction R02103 or R02107. No gene is listed for this step.

[Further reactions]
- D-Ribose 5-phosphate => 5-Phospho-alpha-D-ribose 1-diphosphate. ATP + D-Ribose 5-phosphate <=> AMP + 5-Phospho-alpha-D-ribose 1-diphosphate (R01049, EC 2.7.6.1). Catalysed by ribose-phosphate pyrophosphokinase: LK06_019755.
- 1-(5'-Phosphoribosyl)-5-amino-4-imidazolecarboxamide <=> 5-Amino-4-imidazolecarboxyamide. 1-(5'-Phosphoribosyl)-5-amino-4-imidazolecarboxamide + Diphosphate <=> 5-Amino-4-imidazolecarboxyamide + 5-Phospho-alpha-D-ribose 1-diphosphate (R04378, EC 2.4.2.7). Catalysed by adenine phosphoribosyltransferase: LK06_004265.
- Hypoxanthine => IMP. IMP + Diphosphate <=> Hypoxanthine + 5-Phospho-alpha-D-ribose 1-diphosphate (R01132, EC 2.4.2.8). Catalysed by hypoxanthine phosphoribosyltransferase: LK06_013765.
- Adenine <=> Deoxyadenosine. Deoxyadenosine + Orthophosphate <=> Adenine + 2-Deoxy-D-ribose 1-phosphate (R02557, EC 2.4.2.1). Catalysed by purine-nucleoside phosphorylase: LK06_020745.
- dAMP <=> dADP. ATP + dAMP <=> ADP + dADP (R01547, EC 2.7.4.3). Catalysed by adenylate kinase: LK06_012175.
- dAMP <=> Deoxyadenosine. dAMP + H2O <=> Deoxyadenosine + Orthophosphate (R02088, EC 3.1.3.5). Catalysed by 5'-nucleotidase: LK06_004915; 5'-nucleotidase: LK06_010980.
- Deoxyadenosine => Deoxyinosine. Deoxyadenosine + H2O <=> Deoxyinosine + Ammonia (R02556, EC 3.5.4.4). Catalysed by adenosine deaminase: LK06_020670, LK06_012450, LK06_030590.
- Deoxyinosine <=> Hypoxanthine. Deoxyinosine + Orthophosphate <=> Hypoxanthine + 2-Deoxy-D-ribose 1-phosphate (R02748, EC 2.4.2.1). Catalysed by purine-nucleoside phosphorylase: LK06_020745.
- AMP <=> Adenine. AMP + Diphosphate <=> Adenine + 5-Phospho-alpha-D-ribose 1-diphosphate (R00190, EC 2.4.2.7). Catalysed by adenine phosphoribosyltransferase: LK06_004265.
- Adenosine <=> AMP. ATP + Adenosine <=> ADP + AMP (R00185, EC 2.7.1.20). Catalysed by adenosine kinase: LK06_007650.
- Adenosine <=> Adenine. Adenosine + Orthophosphate <=> Adenine + alpha-D-Ribose 1-phosphate (R01561, EC 2.4.2.1). Catalysed by purine-nucleoside phosphorylase: LK06_020745; purine-nucleoside/S-methyl-5'-thioadenosine phosphorylase / adenosine deaminase: LK06_007270.
- Xanthine => Xanthosine 5'-phosphate. Xanthosine 5'-phosphate + Diphosphate <=> Xanthine + 5-Phospho-alpha-D-ribose 1-diphosphate (R02142, EC 2.4.2.8). Catalysed by hypoxanthine phosphoribosyltransferase: LK06_013765.
- Xanthosine 5'-phosphate => Xanthosine. Xanthosine 5'-phosphate + H2O <=> Xanthosine + Orthophosphate (R02719, EC 3.1.3.5). Catalysed by 5'-nucleotidase: LK06_004915; 5'-nucleotidase: LK06_010980.
- Xanthosine <=> Xanthine. Xanthosine + Orthophosphate <=> Xanthine + alpha-D-Ribose 1-phosphate (R02297, EC 2.4.2.1). Catalysed by purine-nucleoside phosphorylase: LK06_020745.
- Urea => HCO3- + Ammonia. Urea + 2 H2O <=> HCO3- + 2 Ammonia (R13420, EC 3.5.1.5). Catalysed by urease subunit alpha: LK06_023955, LK06_002315; urease subunit beta: LK06_002320; urease subunit gamma: LK06_002325; urease subunit gamma/beta: LK06_023950.
- Carbamoyl phosphate => HCO3- + Ammonia. ATP + Ammonia + HCO3- <=> ADP + Carbamoyl phosphate + H2O (R00150, EC 2.7.2.2). Catalysed by carbamate kinase: LK06_029205.
- ADP => P1,P4-Bis(5'-adenosyl)tetraphosphate. ADP + ATP <=> Orthophosphate + P1,P4-Bis(5'-adenosyl)tetraphosphate (R00126, EC 2.7.7.53). Catalysed by ATP adenylyltransferase: LK06_004350.
- ATP => 3',5'-Cyclic AMP. ATP <=> 3',5'-Cyclic AMP + Diphosphate (R00089, EC 4.6.1.1). Catalysed by adenylate cyclase: LK06_020795.
- GMP => IMP. IMP + Ammonia + NADP+ <=> GMP + NADPH + H+ (R01134, EC 1.7.1.7). Catalysed by GMP reductase: LK06_004045.
- Guanine => GMP. GMP + Diphosphate <=> Guanine + 5-Phospho-alpha-D-ribose 1-diphosphate (R01229, EC 2.4.2.8). Catalysed by hypoxanthine phosphoribosyltransferase: LK06_013765.
- dGTP => dGMP. dGTP + H2O <=> dGMP + Diphosphate (R01855, EC 3.6.1.-). Catalysed by XTP/dITP diphosphohydrolase: LK06_011080.
- dGMP <=> Deoxyguanosine. dGMP + H2O <=> Deoxyguanosine + Orthophosphate (R01968, EC 3.1.3.5). Catalysed by 5'-nucleotidase: LK06_004915; 5'-nucleotidase: LK06_010980.
- dGMP <=> dGDP. ATP + dGMP <=> ADP + dGDP (R02090, EC 2.7.4.8). Catalysed by guanylate kinase: LK06_004095.
- N6-Succino-2-amino-2'-deoxyadenylate => dZMP. N6-Succino-2-amino-2'-deoxyadenylate <=> dZMP + Fumarate (R12851, EC 4.3.2.2). Catalysed by adenylosuccinate lyase: LK06_002835.
- dZMP => dZDP. dZMP + ATP <=> dZDP + ADP (R12852, EC 2.7.4.8). Catalysed by guanylate kinase: LK06_004095.
- dZDP => dZTP. dZDP + ATP <=> dZTP + ADP (R12853, EC 2.7.4.6). Catalysed by nucleoside-diphosphate kinase: LK06_009850.
- Deoxyguanosine <=> Guanine. Deoxyguanosine + Orthophosphate <=> Guanine + 2-Deoxy-D-ribose 1-phosphate (R01969, EC 2.4.2.1). Catalysed by purine-nucleoside phosphorylase: LK06_020745.
- dGTP => Deoxyguanosine. dGTP + H2O <=> Deoxyguanosine + Triphosphate (R01856, EC 3.1.5.1). Catalysed by dGTPase: LK06_009170.
- GTP => Guanosine 3'-diphosphate 5'-triphosphate. ATP + GTP <=> AMP + Guanosine 3'-diphosphate 5'-triphosphate (R00429, EC 2.7.6.5). Catalysed by GTP diphosphokinase / guanosine-3',5'-bis(diphosphate) 3'-diphosphatase: LK06_025065, LK06_004255.
- Guanosine 3'-diphosphate 5'-triphosphate <=> Guanosine 3',5'-bis(diphosphate). Guanosine 3'-diphosphate 5'-triphosphate + H2O <=> Guanosine 3',5'-bis(diphosphate) + Orthophosphate (R03409, EC 3.6.1.11, 3.6.1.40). Catalysed by exopolyphosphatase / guanosine-5'-triphosphate,3'-diphosphate pyrophosphatase: LK06_013535, LK06_019885.
- Guanosine 3',5'-bis(diphosphate) <=> GDP. Guanosine 3',5'-bis(diphosphate) + H2O <=> GDP + Diphosphate (R00336, EC 3.1.7.2). Catalysed by GTP diphosphokinase / guanosine-3',5'-bis(diphosphate) 3'-diphosphatase: LK06_025065, LK06_004255.
- GTP => 3',5'-Cyclic GMP. GTP <=> 3',5'-Cyclic GMP + Diphosphate (R00434, EC 4.6.1.1). Catalysed by adenylate cyclase: LK06_020795.
- IDP <=> ITP. ATP + IDP <=> ADP + ITP (R00722, EC 2.7.4.6). Catalysed by nucleoside-diphosphate kinase: LK06_009850.
- ITP => IMP. ITP + H2O <=> IMP + Diphosphate (R00720, EC 3.6.1.66). Catalysed by XTP/dITP diphosphohydrolase: LK06_011080.
- alpha-D-Ribose 1-phosphate <=> D-Ribose 5-phosphate (R01057, EC 5.4.2.2). Catalysed by phosphoglucomutase: LK06_031030.
- XTP => Xanthosine 5'-phosphate. XTP + H2O <=> Xanthosine 5'-phosphate + Diphosphate (R02720, EC 3.6.1.66). Catalysed by XTP/dITP diphosphohydrolase: LK06_011080.
- dIDP <=> dITP. ATP + dIDP <=> ADP + dITP (R03530, EC 2.7.4.6). Catalysed by nucleoside-diphosphate kinase: LK06_009850.
- dITP => 2'-Deoxyinosine 5'-phosphate. dITP + H2O <=> 2'-Deoxyinosine 5'-phosphate + Diphosphate (R03531, EC 3.6.1.66). Catalysed by XTP/dITP diphosphohydrolase: LK06_011080.
- 2',3'-Cyclic AMP => 3'-AMP. 2',3'-Cyclic AMP + H2O <=> 3'-AMP (R03537, EC 3.1.4.16). Catalysed by 2',3'-cyclic-nucleotide 2'-phosphodiesterase / 3'-nucleotidase: LK06_014505.
- 3'-AMP => Adenosine. 3'-AMP + H2O <=> Adenosine + Orthophosphate (R01562, EC 3.1.3.6). Catalysed by 2',3'-cyclic-nucleotide 2'-phosphodiesterase / 3'-nucleotidase: LK06_014505.
- 2',3'-Cyclic GMP => Guanosine 3'-phosphate. 2',3'-Cyclic GMP + H2O <=> Guanosine 3'-phosphate (R05135, EC 3.1.4.16). Catalysed by 2',3'-cyclic-nucleotide 2'-phosphodiesterase / 3'-nucleotidase: LK06_014505.
- Guanosine 3'-phosphate => Guanosine. Guanosine 3'-phosphate + H2O <=> Guanosine + Orthophosphate (R02148, EC 3.1.3.6). Catalysed by 2',3'-cyclic-nucleotide 2'-phosphodiesterase / 3'-nucleotidase: LK06_014505.
- Sulfate => Adenylyl sulfate. ATP + Sulfate <=> Diphosphate + Adenylyl sulfate (R00529, EC 2.7.7.4). Catalysed by sulfate adenylyltransferase subunit 1: LK06_026820; sulfate adenylyltransferase subunit 2: LK06_026825.
- Adenylyl sulfate => 3'-Phosphoadenylyl sulfate. ATP + Adenylyl sulfate <=> ADP + 3'-Phosphoadenylyl sulfate (R00509, EC 2.7.1.25). Catalysed by adenylylsulfate kinase: LK06_026830.
- Adenylyl sulfate => P1,P4-Bis(5'-adenosyl)tetraphosphate. Adenylyl sulfate + ATP <=> Sulfate + P1,P4-Bis(5'-adenosyl)tetraphosphate (R01618, EC 2.7.7.53). Catalysed by ATP adenylyltransferase: LK06_004350.

[Modules complete in this genome]
- De novo purine biosynthesis, PRPP + glutamine => IMP (M00048)
- Adenine ribonucleotide biosynthesis, IMP => ADP,ATP (M00049)
- Guanine ribonucleotide biosynthesis, IMP => GDP,GTP (M00050)
- Deoxyribonucleotide biosynthesis, ADP/GDP/CDP/UDP => dATP/dGTP/dCTP/dUTP (M00053)
- PRPP biosynthesis, ribose-5P => PRPP (M00005)
